Mannose-6-phosphate isomerase (Mpi, UniProt Q68FX1)

Organism: Rattus norvegicus
EC: 5.3.1.8

Reactions catalysed
Mannose 6-phosphate <=> Fructose 6-phosphate

Function
Involved in the synthesis of the GDP-mannose and dolichol-phosphate-mannose required for a number of critical mannosyl transfer reactions.